Agmatine biosynthesis in Vreelandella sedimenti

Class: Amine and polyamine biosynthesis. Proteins placed by automatic annotation (unreviewed entries).

Sub-pathway: agmatine from L-arginine
Step 1 of 1: arginine decarboxylase (EC 4.1.1.19). Genes: speA (HZU72_18985, A0A7Z0NB30)
  L-arginine + H(+) = agmatine + CO2 [RHEA:17641]
